One subsystem of KBase model GCF_000185985.2, a genome-scale metabolic model of Candidatus Blochmanniella vafra str. BVAF: 9 reactions and 5 genes.
The model file names no subsystems; reactions are grouped by the subsystem or pathway that their identifiers have in BiGG, VMH, KEGG or MetaCyc, so a group may be only a fragment of its pathway.

- D-Ribulose5-phosphate => Formate + H+ + 3-4-dihydroxy-2-butanone4-phosphate in the cytosol. D-ribulose 5-phosphate formate-lyase (L-3,4-dihydroxybutan-2-one 4-phosphate-forming) (EC 4.1.99.12), encoded by BVAF_RS02115 and BVAF_RS00315. KEGG R07281.
- 4--1-D-Ribitylamino-5-aminouracil + 3-4-dihydroxy-2-butanone4-phosphate <=> 2 H2O + Phosphate + H+ + 6-7-Dimethyl-8--1-D-ribityllumazine in the cytosol. 5-amino-6-(D-ribitylamino)uracil butanedionetransferase (EC 2.5.1.78), encoded by BVAF_RS01155. KEGG R04457.
- H+ + 2 6-7-Dimethyl-8--1-D-ribityllumazine => Riboflavin + 4--1-D-Ribitylamino-5-aminouracil in the cytosol. 6,7-Dimethyl-8-(1-D-ribityl)lumazine:6,7-dimethyl-8-(1-D-ribityl)lumazine 2,3-butanediyltransferase (EC 2.5.1.9), encoded by BVAF_RS01830. KEGG R00066.
- ATP + Riboflavin => ADP + FMN + H+ in the cytosol. ATP:riboflavin 5'-phosphotransferase (EC 2.7.1.26), no gene assigned. KEGG R00549.
- ATP + FMN => PPi + FAD in the cytosol. ATP:FMN adenylyltransferase (EC 2.7.7.2), no gene assigned. KEGG R00161.
- 3 H2O + GTP => PPi + Formate + 3 H+ + 2,5-Diamino-6-(5'-phosphoribosylamino)-4-pyrimidineone in the cytosol. GTP 7,8-8,9-dihydrolase (diphosphate-forming) (EC 3.5.4.25), encoded by BVAF_RS02115. KEGG R00425.
- H2O + H+ + 2,5-Diamino-6-(5'-phosphoribosylamino)-4-pyrimidineone => NH3 + 5-Amino-6--5-phosphoribosylaminouracil in the cytosol. 2,5-Diamino-6-hydroxy-4-(5-phosphoribosylamino)-pyrimidine 2-aminohydrolase (EC 3.5.4.26), encoded by BVAF_RS01150. KEGG R03459.
- NADP + 5-Amino-6--5-phosphoribitylaminouracil <=> NADPH + H+ + 5-Amino-6--5-phosphoribosylaminouracil in the cytosol. 5-amino-6-(5-phosphoribitylamino)uracil:NADP+ 1'-oxidoreductase (EC 1.1.1.193), encoded by BVAF_RS01150. KEGG R03458.
- H2O + 5-Amino-6--5-phosphoribitylaminouracil => Phosphate + 4--1-D-Ribitylamino-5-aminouracil in the cytosol. pyrimidine phosphatase (EC 3.1.3.-, 3.1.3.104), no gene assigned. KEGG R07280.

Subsystem: Riboflavin metabolism